2751154.3 (emmamglass/ProbioticsAndWomensHealth), a genome-scale metabolic model of Solibaculum mannosilyticum: subsystems with one or two reactions
The model file names no subsystems; reactions are grouped by the subsystem or pathway that their identifiers have in BiGG, VMH, KEGG or MetaCyc, so a group may be only a fragment of its pathway.
The model names genes by KEGG entries, such as pfla:Pflav_073950. These are probably homologs, not this organism's own genes.

superpathway of seleno-compound metabolism
1. O3-Acetyl-L-serine acetate-lyase (adding hydrogen sulfide), EC 2.5.1.47
   O-Acetyl-L-serine + Selenide ⇌ Selenocysteine + Acetate  (cytosol)
   Genes: pfla:Pflav_073950 or cpro:CPRO_10320 or rch:RUM_21220

D-Alanine metabolism
1. ALAR, EC 5.1.1.1
   L-Alanine ⇌ D-Alanine  (cytosol)
   Genes: eha:Ethha_2174 or ccel:CCDG5_1814
2. ALAALAr, EC 6.3.2.4
   ATP + 2 D-Alanine → ADP + Phosphate + H+ + Ala-Ala  (cytosol)
   Genes: ccel:CCDG5_1953

Streptomycin biosynthesis
1. Myo-Inositol-1(Or 4)-Monophosphatase, EC 3.1.3.25
   Inositol 3-phosphate + H2O → Phosphate + L-Inositol  (cytosol)
   Genes: eat:EAT1b_2794
2. Hexokinase, EC 2.7.1.1, 2.7.1.2
   D-Glucose + ATP ⇌ D-glucose-6-phosphate + ADP + H+  (cytosol)
   Genes: tau:Tola_1900 or cth:Cthe_2938 or gym:GYMC10_4090 or pbh:AAW51_3022 or plw:D5F53_09795 or rhoz:GXP67_30270

Styrene degradation
1. Acrylamidase, EC 3.5.1.4
   Acrylamide + H2O → Acrylate + NH3  (cytosol)
   Genes: lagg:B0E33_10030 or vei:Veis_0353

Benzoate degradation
1. 4-Carboxymuconolactone carboxy-lyase, EC 4.1.1.44
   4-Carboxymuconolactone + H+ → 3-oxoadipate-enol-lactone + CO2  (cytosol)
   Genes: vbc:C5Q97_18630 or arf:AR1Y2_2158 or rsc:RCFBP_11121 or caer:CSV91_00035

Limonene and pinene degradation
1. 4-isopropenyl-7-methyloxepan-2-one lactonohydrolase, EC 3.1.1.83
   (4S,7R)-4-Isopropenyl-7-methyl-2-oxo-oxepanone + H2O → (3S)-6-Hydroxy-3-isopropenyl-heptanoate + H+  (cytosol)
   Genes: lmoi:VV02_16325 or spot:G6548_03585

Caprolactam degradation
1. epsilon-Caprolactone lactonohydrolase, EC 3.1.1.-, 3.1.1.17
   2-Oxepanone + H2O → 6-Hydroxyhexanoate + H+  (cytosol)
   Genes: lmoi:VV02_16325 or spot:G6548_03585

Glycosphingolipid biosynthesis - ganglio series
1. N-Acetyl-D-galactosaminyl-(N-acetylneuraminyl)-D-galactosyl-D- glucosylceramide N-acetylhexosaminohydrolase, EC 3.2.1.52
   GM2 + H2O ⇌ N-Acetyl-beta-D-galactosamine + GM3  (cytosol)
   Genes: lca:LSEI_0291 or kit:CFP65_7454 or mgos:DIU38_007025 or vig:BKP57_05100

Metabolism of xenobiotics by cytochrome P450
1. Trichloroethanol:NAD+ oxidoreductase, EC 1.1.1.1
   Chloral hydrate + NADH + H+ ⇌ Trichloroethanol + H2O + NAD  (cytosol)
   Genes: bfr:BF1290

Chloroalkane and chloroalkene degradation
1. cis-3-Chloro-2-propene-1-ol:NAD+ oxidoreductase, EC 1.1.1.1
   cis-3-Chloro-2-propene-1-ol + NAD ⇌ cis-3-Chloroallyl aldehyde + NADH + H+  (cytosol)
   Genes: bfr:BF1290 or hsc:HVS_14125 or cpy:Cphy_3925
2. Reduced Ferredoxin:Acetylene Oxidoreductase (Atp-Hydrolysing), EC 1.18.6.1
   Ethyne + H2O + ATP + H+ + Reducedferredoxin ⇌ Ethylene + ADP + Phosphate + Oxidizedferredoxin  (cytosol)
   Genes: ceu:A7L45_06245

Naphthalene degradation
1. Alcohol:Nad+ Oxidoreductase, EC 1.1.1.1
   (2-Naphthyl)methanol + NAD ⇌ 2-Naphthaldehyde + NADH + H+  (cytosol)
   Genes: bfr:BF1290 or hsc:HVS_14125 or cpy:Cphy_3925
2. 1-Hydroxymethylnaphthalene:Nad+ Oxidoreductase, EC 1.1.1.1
   1-Naphthalenemethanol + NAD ⇌ 1-Naphthaldehyde + NADH + H+  (cytosol)
   Genes: bfr:BF1290 or hsc:HVS_14125 or cpy:Cphy_3925

Fatty Acid Degradation
1. primary_alcohol:NAD+ oxidoreductase, EC 1.1.1.1, 1.1.1.71
   1-Alcohol + NAD ⇌ RCHO + NADH + H+  (cytosol)
   Genes: bfr:BF1290 or hsc:HVS_14125 or cpy:Cphy_3925

Tyrosine metabolism
1. 3,4-Dihydroxyphenylglycolaldehyde Reductase, EC 1.1.1.1
   3,4-Dihydroxymandelaldehyde + NADH + H+ ⇌ 3,4-Dihydroxyphenylethyleneglycol + NAD  (cytosol)
   Genes: bfr:BF1290 or hsc:HVS_14125 or cpy:Cphy_3925
2. 4-Hydroxyphenylpyruvate:oxygen oxidoreductase (decarboxylating), EC 1.2.3.13
   2 p-hydroxyphenylpyruvate + O2 → 2 4-Hydroxyphenylacetate + 2 CO2  (cytosol)

Retinol metabolism
1. Retinol Dehydrogenase, EC 1.1.1.1, 1.1.1.105
   Retinol + NAD ⇌ Retinal + NADH + H+  (cytosol)
   Genes: bfr:BF1290 or vin:AKJ08_3285

N-Glycan biosynthesis
1. GDPmannose:dolichyl-phosphate O-beta-D-mannosyltransferase, EC 2.4.1.83
   GDP-mannose + Dolichyl phosphate + H+ ⇌ Dolichyl phosphate D-mannose + GDP  (cytosol)
   Genes: mmae:MMARE11_22330

molybdenum cofactor biosynthesis
1. Adenylyl-Molybdopterin:Molybdate Molybdate Transferase (Amp-Forming), EC 2.10.1.1
   Molybdate + 5'-O-{[({[(5aR,8R,9aR)-2-amino-4-oxo-6-sulfanyl-7-sulfido-3,5,5a,8,9a,10-hexahydro-4H-pyrano[3,2-g]pteridin-8-yl]methoxy}phosphinato)oxy]phosphinato}adenosine + H+ ⇌ Mo-molybdopterin + H2O + AMP  (cytosol)
   Genes: aai:AARI_04680 or lxl:KDY119_02433 or iva:Isova_2221

Ether lipid metabolism
1. R07385, EC 3.1.4.4
   Plasmenylethanolamine + H2O ⇌ Aminoethanol + 2-Acyl-1-(1-alkenyl)-sn-glycero-3-phosphate + H+  (cytosol)
   Genes: fsi:Flexsi_0525

Chlorocyclohexane and chlorobenzene degradation
1. Chloroacetic acid halidohydrolase, EC 3.8.1.2, 3.8.1.3
   Chloroacetic acid + H2O ⇌ Cl- + H+ + Glycolate  (cytosol)
   Genes: mpz:Marpi_2116 or bprl:CL2_09000

Aminoacyl-tRNA biosynthesis
1. Glu-Trna(Gln):L-Glutamine Amido-Ligase(Adp-Forming), EC 6.3.5.7
   Glu-tRNA(Gln) + H2O + ATP + L-Glutamine ⇌ Gln-tRNA(Gln) + ADP + Phosphate + L-Glutamate + H+  (cytosol)
   Genes: acac:EYQ97_05230 or anr:Ana3638_11245 or cth:Cthe_1032 or ert:EUR_22340 or acel:acsn021_12030 or acel:acsn021_12010 or bprs:CK3_27460
2. Asp-tRNA(Asn):L-glutamine amido-ligase (ADP-forming), EC 6.3.5.6
   Asn-tRNA(Asn) + ADP + Phosphate + L-Glutamate + 2 H+ ⇌ Asp-tRNA(Asn) + H2O + ATP + L-Glutamine  (cytosol)
   Genes: acac:EYQ97_05230 or anr:Ana3638_11245 or cth:Cthe_1032 or ert:EUR_22340 or acel:acsn021_12030 or acel:acsn021_12010 or bprs:CK3_27460

Butirosin and neomycin biosynthesis
1. FMN reductase, EC 1.5.1.-, 1.5.1.29, 1.5.1.38
   NADPH + FMN + H+ ⇌ NADP + FMNH2  (cytosol)
   Genes: haln:B4589_006390 or bhan:CGC63_12170 or mpi:Mpet_2012
2. FMNH2:NAD+ oxidoreductase, EC 1.5.1.-, 1.5.1.29, 1.5.1.39
   NAD + FMNH2 ⇌ NADH + FMN + H+  (cytosol)
   Genes: mpi:Mpet_2012

Carbon fixation in photosynthetic organisms
1. Transketolase, Putative, EC 2.2.1.1
   D-fructose-6-phosphate + Glyceraldehyde3-phosphate ⇌ D-Xylulose5-phosphate + D-Erythrose4-phosphate  (cytosol)
   Genes: ccel:CCDG5_1582 or esu:EUS_20040
2. Sedoheptulose 1,7-Bisphosphate D-Glyceraldehyde-3-Phosphate-Lyase, EC 4.1.2.-, 4.1.2.13
   Glycerone-phosphate + D-Erythrose4-phosphate ⇌ Sedoheptulose 1,7-bisphosphate  (cytosol)
   Genes: bpro:PMF13cell1_02174 or capr:EQM14_00460

Biosynthesis of ansamycins
1. 1-deoxy-1-imino-D-erythrose 4-phosphate synthase, EC 2.2.1.1
   Aminofructose 6-phosphate + ribose-5-phosphate ⇌ Iminoerythrose 4-phosphate + Sedoheptulose7-phosphate  (cytosol)
   Genes: ccel:CCDG5_1582 or esu:EUS_20040

Biosynthesis of type II polyketide backbone
1. R09259
   3,5,7,9,11,13,15-Heptaoxo-hexadecanoyl-[acp] ⇌ 7,9,12-Octaketide intermediate 1  (cytosol)
   Genes: noz:DMB37_03460

lactose degradation II
1. 3-Ketolactose Hydrolase, EC 3.2.1.23
   3-Ketolactose + H2O ⇌ 3-Keto-beta-D-galactose + beta-D-Glucose  (cytosol)
   Genes: pspu:NA29_25380 or cce:Ccel_1239 or ctx:Clo1313_2861

glycerol degradation V
1. Phosphoenolpyruvate:glycerone phosphotransferase, EC 2.7.1.121
   Glycerone + Phosphoenolpyruvate → Pyruvate + Glycerone-phosphate  (cytosol)
   Genes: lse:F1C12_01535

Biosynthesis of unsaturated fatty acids
1. rxn07573, EC 1.1.1.-
   3-Oxostearoyl-CoA + NADPH + H+ ⇌ 3-Hydroxystearoyl-CoA + NADP  (cytosol)
   Genes: dwd:DSCW_59060 or bhl:Bache_1116 or cce:Ccel_2089

Glutathione metabolism
1. S-adenosylmethioninamine:cadaverine 3-aminopropyltransferase, EC 2.5.1.16
   Cadaverine + S-Adenosylmethioninamine ⇌ Aminopropylcadaverine + H+ + 5-Methylthioadenosine  (cytosol)
   Genes: dmt:DESME_00600

Taurine and hypotaurine metabolism
1. Acetyl-Coa:Phosphate Acetyltransferase, EC 2.3.1.8
   Phosphate + Acetyl-CoA ⇌ CoA + Acetylphosphate  (cytosol)
   Genes: erm:EYR00_13725
2. Acetate Kinase (Ec:2.7.2.1), EC 2.7.2.15
   ATP + Acetate ⇌ ADP + Acetylphosphate  (cytosol)
   Genes: ruk:A4V00_06255

beta-alanine biosynthesis II
1. Propionate--Coa Ligase, EC 6.2.1.1, 6.2.1.17
   ATP + CoA + Propionate → PPi + AMP + H+ + Propionyl-CoA  (cytosol)
   Genes: ccel:CCDG5_0936 or rch:RUM_09930

Pentose and glucuronate interconversions
1. GALU, EC 2.7.7.9
   UTP + Glucose-1-phosphate ⇌ PPi + UDP-glucose  (cytosol)
   Genes: ccel:CCDG5_1300
2. D-Lyxose aldose-ketose-isomerase, EC 5.3.1.15
   D-Lyxulose ⇌ alpha-D-Lyxose  (cytosol)
   Genes: bpro:PMF13cell1_05422

Lysine degradation
1. 2,5-Diaminohexanoate:NAD+ oxidoreductase (deaminating), EC 1.4.1.12
   2,5-Diaminohexanoate + H2O + NAD ⇌ 2-Amino-5-oxohexanoate + NADH + NH3 + H+  (cytosol)
   Genes: csh:Closa_0973
2. 2,5-Diaminohexanoate:NADP+ oxidoreductase (deaminating), EC 1.4.1.12
   H2O + NADP + 2,5-Diaminohexanoate ⇌ NADPH + NH3 + H+ + 2-Amino-5-oxohexanoate  (cytosol)
   Genes: csh:Closa_0973

D-Arginine and D-ornithine metabolism
1. D-Threo-2,4-Diaminopentanoate:Nadp+ Oxidoreductase(Deaminating), EC 1.4.1.12
   2,4-Diaminopentanoate + H2O + NADP ⇌ 2-Amino-4-oxopentanoate + NADPH + NH3 + H+  (cytosol)
   Genes: csh:Closa_0973
2. D-threo-2,4-diaminopentanoate:NAD+ oxidoreductase (deaminating), EC 1.4.1.12
   H2O + NAD + 2,4-Diaminopentanoate ⇌ NADH + NH3 + H+ + 2-Amino-4-oxopentanoate  (cytosol)
   Genes: csh:Closa_0973

Steroid degradation
1. Cholesterol:Nad+ 3-Oxidoreductase, EC 1.1.1.145, 5.3.3.1
   Cholesterol + NAD ⇌ Cholestenone + NADH + H+  (cytosol)
   Genes: kbs:EPA93_33540

Phosphonate and phosphinate metabolism
1. acetyl-CoA:demethylphosphinothricin N-acetyltransferase, EC 2.3.1.-, 2.3.1.183
   Demethylphosphinothricin + Acetyl-CoA ⇌ N-Adpt + CoA + H+  (cytosol)
   Genes: sxi:SXIM_43020

Steroid hormone biosynthesis
1. Estrone 3-sulfate sulfohydrolase, EC 3.1.6.1, 3.1.6.2
   Estrone 3-sulfate + H2O → Estrone + Sulfate + H+  (cytosol)
   Genes: vir:X953_15095

nitrate reduction I (denitrification)
1. Trans-Rxn0-239.Cp
   Nitrite [extracellular] + Nitrate [extracellular] ⇌ Nitrate [cytosol] + Nitrite [cytosol]

Carbon fixation pathways in prokaryotes
1. rxn40099_c
   CoA + CO + 5-Methyltetrahydrofolate → Acetyl-CoA + H+ + Tetrahydrofolate  (cytosol)

4-aminophenol degradation
1. benzene-1,4-diol synthase, EC 3.5.4.-
   p-Aminophenol + H2O + H+ ⇌ Quinol + NH3  (cytosol)

L-leucine degradation I
1. 4-Methyl-2-Oxopentanoate:Nad+ Oxidoreductase (Coa-Mehtylpropanoylating), EC 1.2.1.25
   NAD + CoA + 4MOP ⇌ Isovaleryl-CoA + NADH + CO2  (cytosol)

mevalonate pathway II (archaea)
1. phosphomevalonate decarboxylase
   5-phosphomevalonate + H+ → Isopentenyl phosphate + H2O + CO2  (cytosol)

capsaicin biosynthesis
1. RXN-8926
   Isobutyryl-CoA + 3 H2O + H+ + 2 Malonyl-acyl-carrierprotein- ⇌ (E)-8-methyl-6-nonenoate + 4 O2 + CoA + 2 ACP  (cytosol)
2. rxn41088_c
   9 NADPH + 8 H+ + Isobutyryl-CoA + 2 Malonyl-acyl-carrierprotein- ⇌ 5 H2O + 9 NADP + CoA + 2 ACP + (E)-8-methyl-6-nonenoate  (cytosol)

L-lysine degradation XI (mammalian)
1. L-Alpha-Aminoadipate Delta-Semialdehyde:Nad+ Oxidoreductase, EC 1.2.1.31
   Allysine + H2O + NAD(P)+ ⇌ 2 H+ + L-2-Aminoadipate + NADH-P-OR-NOP  (cytosol)

L-methionine biosynthesis IV (archaea)
1. rxn41427_c, EC 2.8.1.m
   3 H+ + H2S + L-Aspartate4-semialdehyde + 2 Reduced-ferredoxins ⇌ H2O + Homocysteine + 2 Oxidized-ferredoxins  (cytosol)

nitrite-dependent anaerobic methane oxidation
1. R09996
   2 NO ⇌ O2 + N2  (cytosol)

Monoterpenoid biosynthesis
1. Geranyl-Diphosphate Diphosphate-Lyase [Cyclizing, (-)-Endo-Fenchol-Forming], EC 4.2.3.10
   H2O + Geranyldiphosphate ⇌ Fenchyl alcohol + PPi + H+  (cytosol)

superpathway of phospholipid biosynthesis I (bacteria)
1. Rxnqt-4383.M, EC 2.3.1.15
   Glycerol-3-phosphate + strcoa ⇌ CoA + 1-octadecanoyl-sn-glycerol 3-phosphate  (cytosol)

iron reduction and absorption
1. RXN-9458.ce
   2 Fe2+ [extracellular] ⇌ 2 Fe2+ [cytosol]

L-lysine biosynthesis I
1. L-Aspartate-4-Semialdehyde Hydro-Lyase (Adding Pyruvate And Cyclizing), EC 4.2.1.52
   Pyruvate + L-Aspartate4-semialdehyde → Dihydrodipicolinate + 2 H2O + H+  (cytosol)

poly(ribitol phosphate) wall teichoic acid biosynthesis I (B. subtilis)
1. Udp-N-Acetyl-D-Mannosamine:N-Acetyl-Beta-D-Glucosaminyldiphosphoundecaprenol Beta-1,4-N-Acetylmannosaminyltransferase, EC 2.4.1.187
   Undecaprenyl diphospho N-acetyl-glucosamine + UDP-N-acetyl-D-mannosamine ⇌ N-Acetyl-beta-D-mannosaminyl-1,4-N-acetyl-D- glucosaminyldiphosphoundecaprenol + UDP  (cytosol)

Bisphenol degradation
1. 4-Hydroxyphenylacetate Hydrolase, EC 3.1.1.-, 3.1.1.2
   H2O + 4-Hydroxyphenylacetate ⇌ Acetate + Quinol  (cytosol)

enterobacterial common antigen biosynthesis
1. Udp-N-Acetyl-D-Glucosamine:Undecaprenyl-Phosphate N-Acetyl-D-Glucosamine Phosphotransferase, EC 2.7.8.33
   UDP-N-acetylglucosamine + Undecaprenylphosphate ⇌ UMP + Undecaprenyl diphospho N-acetyl-glucosamine  (cytosol)

rubber biosynthesis
1. Farnesyl Diphosphate:Isopentenyl Diphosphate Farnesyl Cistransferase, EC 2.5.1.-
   Isopentenyldiphosphate + Farnesyldiphosphate → trans,trans,cis-Geranylgeranyl diphosphate + PPi + H+  (cytosol)

nitrate reduction V (assimilatory)
1. Nitrite reductase (NAD(P)H), EC 1.7.1.4
   4 H+ + Nitrite + 3 NADH-P-OR-NOP ⇌ 2 H2O + NH3 + 3 NAD(P)+  (cytosol)

oleoresin monoterpene volatiles biosynthesis
1. (-)-Beta-Phellandrene Synthase, EC 4.2.3.52
   Geranyldiphosphate → PPi + H+ + (-)-beta-Phellandrene  (cytosol)

Tropane, piperidine and pyridine alkaloid biosynthesis
1. L-Lysine:NAD+ 6-oxidoreductase (deaminating), EC 1.4.1.18
   H2O + NAD + L-Lysine ⇌ Allysine + NADH + NH3 + H+  (cytosol)